Pathway: Arginine and proline metabolism - Pseudomonas azerbaijanorientalis
KEGG pathway paze00330
Organism: Pseudomonas azerbaijanorientalis (Prokaryotes > Bacteria > other Gammaproteobacteria > Pseudomonas)
Projected from a reference pathway through KEGG orthologs, so not all of it need apply to this organism.
Class: Metabolism > Amino acid metabolism

## Arginine succinyltransferase pathway, arginine => glutamate (module M00879, complete in this genome)
Step 1: L-Arginine => N2-Succinyl-L-arginine. Succinyl-CoA + L-Arginine <=> CoA + N2-Succinyl-L-arginine (R00832, EC 2.3.1.109). Catalysed by arginine N-succinyltransferase: astA (KSS91_10875), KSS91_10880, astA (KSS91_22420), aruF (KSS91_22425).
Step 2: N2-Succinyl-L-arginine => N2-Succinyl-L-ornithine. N2-Succinyl-L-arginine + 2 H2O <=> N2-Succinyl-L-ornithine + CO2 + 2 Ammonia (R04189, EC 3.5.3.23). Catalysed by succinylarginine dihydrolase: astB (KSS91_22410).
Step 3: N2-Succinyl-L-ornithine => N-Succinyl-L-glutamate 5-semialdehyde. N2-Succinyl-L-ornithine + 2-Oxoglutarate <=> N-Succinyl-L-glutamate 5-semialdehyde + L-Glutamate (R04217, EC 2.6.1.81). Catalysed by succinylornithine aminotransferase: KSS91_22430.
Step 4: N-Succinyl-L-glutamate 5-semialdehyde => N-Succinyl-L-glutamate. N-Succinyl-L-glutamate 5-semialdehyde + NAD+ + H2O <=> N-Succinyl-L-glutamate + NADH + H+ (R05049, EC 1.2.1.71). Catalysed by succinylglutamic semialdehyde dehydrogenase: astD (KSS91_22415).
Step 5: N-Succinyl-L-glutamate => L-Glutamate. N-Succinyl-L-glutamate + H2O <=> L-Glutamate + Succinate (R00411, EC 3.5.1.96). Catalysed by succinylglutamate desuccinylase: astE (KSS91_22400).

## Polyamine biosynthesis, arginine => agmatine => putrescine => spermidine (module M00133, complete in this genome)
Step 1: L-Arginine => Agmatine. L-Arginine <=> Agmatine + CO2 (R00566, EC 4.1.1.19). Catalysed by arginine decarboxylase: KSS91_11105, KSS91_16085; arginine decarboxylase: speA (KSS91_03675).
Step 2: Agmatine => Putrescine. Agmatine + H2O <=> Putrescine + Urea (R01157, EC 3.5.3.11). Catalysed by agmatinase: speB (KSS91_13560), speB (KSS91_18285).
Step 3: New starting compound: S-Adenosyl-L-methionine => S-Adenosylmethioninamine. S-Adenosyl-L-methionine + H+ <=> S-Adenosylmethioninamine + CO2 (R00178, EC 4.1.1.50). Catalysed by S-adenosylmethionine decarboxylase: speD (KSS91_26125).
Step 4: S-Adenosylmethioninamine + Putrescine => Spermidine. S-Adenosylmethioninamine + Putrescine <=> 5'-Methylthioadenosine + Spermidine (R01920, EC 2.5.1.16). Catalysed by spermidine synthase: speE (KSS91_20020).

## Proline biosynthesis, glutamate => proline (module M00015, complete in this genome)
Step 1: L-Glutamate => L-Glutamyl 5-phosphate. ATP + L-Glutamate <=> ADP + L-Glutamyl 5-phosphate (R00239, EC 2.7.2.11). Catalysed by glutamate 5-kinase: proB (KSS91_24895).
Step 2: L-Glutamyl 5-phosphate => L-Glutamate 5-semialdehyde. L-Glutamate 5-semialdehyde + Orthophosphate + NADP+ <=> L-Glutamyl 5-phosphate + NADPH + H+ (R03313, EC 1.2.1.41). Catalysed by glutamate-5-semialdehyde dehydrogenase: KSS91_16695, KSS91_25445.
Step 3: L-Glutamate 5-semialdehyde <=> (S)-1-Pyrroline-5-carboxylate. L-Glutamate 5-semialdehyde <=> (S)-1-Pyrroline-5-carboxylate + H2O (R03314). Non-enzymatic.
Step 4: (S)-1-Pyrroline-5-carboxylate <=> L-Proline. L-Proline + NADP+ <=> (S)-1-Pyrroline-5-carboxylate + NADPH + H+ (R01251, EC 1.5.1.2). Catalysed by pyrroline-5-carboxylate reductase: KSS91_27140.

## Proline degradation, proline => glutamate (module M00970, complete in this genome)
Step 1: L-Proline => (S)-1-Pyrroline-5-carboxylate. L-Proline + Quinone <=> (S)-1-Pyrroline-5-carboxylate + Hydroquinone (R01253, EC 1.5.5.2). Catalysed by RHH-type transcriptional regulator, proline utilization regulon repressor / proline dehydrogenase / delta 1-pyrroline-5-carboxylate dehydrogenase: putA (KSS91_02790).
Step 2: (S)-1-Pyrroline-5-carboxylate <=> L-Glutamate 5-semialdehyde. L-Glutamate 5-semialdehyde <=> (S)-1-Pyrroline-5-carboxylate + H2O (R03314). Non-enzymatic.
Step 3: L-Glutamate 5-semialdehyde => L-Glutamate. L-Glutamate 5-semialdehyde + NADP+ + H2O <=> L-Glutamate + NADPH + H+ (R13148, EC 1.2.1.88). Catalysed by RHH-type transcriptional regulator, proline utilization regulon repressor / proline dehydrogenase / delta 1-pyrroline-5-carboxylate dehydrogenase: putA.

## GABA biosynthesis, prokaryotes, putrescine => GABA (module M00136, partly present)
Step 1: Putrescine => gamma-L-Glutamylputrescine. Reaction R07414. No gene is listed for this step.
Step 2: gamma-L-Glutamylputrescine => gamma-Glutamyl-gamma-aminobutyraldehyde. gamma-L-Glutamylputrescine + H2O + Oxygen <=> gamma-Glutamyl-gamma-aminobutyraldehyde + Ammonia + Hydrogen peroxide (R07415, EC 1.4.3.-). Catalysed by gamma-glutamylputrescine oxidase: KSS91_00055, KSS91_09825, KSS91_10725, KSS91_15510, KSS91_16940, KSS91_17125.
Step 3: gamma-Glutamyl-gamma-aminobutyraldehyde => 4-(L-gamma-Glutamylamino)butanoate. gamma-Glutamyl-gamma-aminobutyraldehyde + NAD+ + H2O <=> 4-(L-gamma-Glutamylamino)butanoate + NADH + H+ (R07417, EC 1.2.1.99). Catalysed by 4-(gamma-glutamylamino)butanal dehydrogenase: KSS91_25240. Alternatively: gamma-Glutamyl-gamma-aminobutyraldehyde + NADP+ + H2O <=> 4-(L-gamma-Glutamylamino)butanoate + NADPH + H+ (R07418, EC 1.2.1.99). Catalysed by 4-(gamma-glutamylamino)butanal dehydrogenase: KSS91_25240.
Step 4: 4-(L-gamma-Glutamylamino)butanoate => 4-Aminobutanoate. Reaction R07419. No gene is listed for this step.

## GABA biosynthesis, eukaryotes, putrescine => GABA (module M00135, partly present)
Step 1: Putrescine => N-Acetylputrescine. Reaction R01156. No gene is listed for this step.
Step 2: N-Acetylputrescine => N4-Acetylaminobutanal. N-Acetylputrescine + H2O + Oxygen <=> N4-Acetylaminobutanal + Ammonia + Hydrogen peroxide (R04025, EC 1.4.3.4). Catalysed by monoamine oxidase: KSS91_26965.
Step 3: N4-Acetylaminobutanal => 4-Acetamidobutanoate. N4-Acetylaminobutanal + NAD+ + H2O <=> 4-Acetamidobutanoate + NADH + H+ (R05050, EC 1.2.1.3). Catalysed by aldehyde dehydrogenase (NAD+): KSS91_15365, KSS91_15420.
Step 4: 4-Acetamidobutanoate => 4-Aminobutanoate. Reaction R01987. No gene is listed for this step.

## Further reactions
* (S)-1-Pyrroline-5-carboxylate <=> L-Proline. L-Proline + NAD+ <=> (S)-1-Pyrroline-5-carboxylate + NADH + H+ (R01248, EC 1.5.1.2). Catalysed by pyrroline-5-carboxylate reductase: KSS91_27140.
* L-Ornithine => Putrescine. L-Ornithine <=> Putrescine + CO2 (R00670, EC 4.1.1.17). Catalysed by ornithine decarboxylase: KSS91_04495, speF (KSS91_16950).
* 4-Guanidinobutanamide => 4-Guanidinobutanoate. 4-Guanidinobutanamide + H2O <=> 4-Guanidinobutanoate + Ammonia (R03180, EC 3.5.1.4). Catalysed by amidase: KSS91_10790.
* 4-Guanidinobutanoate <=> 4-Aminobutanoate. 4-Guanidinobutanoate + H2O <=> 4-Aminobutanoate + Urea (R01990, EC 3.5.3.7). Catalysed by guanidinobutyrase: speB (KSS91_21345).
* L-Arginine => 5-Guanidino-2-oxopentanoate. L-Arginine + Pyruvate <=> 5-Guanidino-2-oxopentanoate + L-Alanine (R08197, EC 2.6.1.84). Catalysed by arginine:pyruvate transaminase: KSS91_13350, KSS91_15425, KSS91_17540.
* 5-Guanidino-2-oxopentanoate => 4-Guanidinobutanal. 5-Guanidino-2-oxopentanoate <=> 4-Guanidinobutanal + CO2 (R03178, EC 4.1.1.75). Catalysed by 5-guanidino-2-oxopentanoate decarboxylase: KSS91_15430.
* 4-Guanidinobutanal => 4-Guanidinobutanoate. 4-Guanidinobutanal + NAD+ + H2O <=> 4-Guanidinobutanoate + NADH + H+ (R03177, EC 1.2.1.54). Catalysed by 4-guanidinobutyraldehyde dehydrogenase / NAD-dependent aldehyde dehydrogenase: KSS91_00080, KSS91_17130.
* Agmatine => N-Carbamoylputrescine. Agmatine + H2O <=> N-Carbamoylputrescine + Ammonia (R01416, EC 3.5.3.12). Catalysed by agmatine deiminase: aguA (KSS91_01930), aguA (KSS91_16245).
* 4-Aminobutyraldehyde => 4-Aminobutanoate. 4-Aminobutyraldehyde + NADP+ + H2O <=> 4-Aminobutanoate + NADPH + H+ (R01986, EC 1.2.1.3). Catalysed by aldehyde dehydrogenase (NAD+): KSS91_15365, KSS91_15420.
* 4-Aminobutyraldehyde => 4-Aminobutanoate. 4-Aminobutyraldehyde + NAD+ + H2O <=> 4-Aminobutanoate + NADH + H+ (R02549, EC 1.2.1.19, 1.2.1.3, 1.2.1.-). Catalysed by aldehyde dehydrogenase (NAD+): KSS91_15365, KSS91_15420; aminobutyraldehyde dehydrogenase: KSS91_06020, KSS91_06045, KSS91_17220; 4-guanidinobutyraldehyde dehydrogenase / NAD-dependent aldehyde dehydrogenase: KSS91_00080, KSS91_17130.
* Putrescine => 4-Aminobutyraldehyde. Putrescine + Pyruvate <=> 4-Aminobutyraldehyde + L-Alanine (R08714, EC 2.6.1.113). Catalysed by putrescine---pyruvate transaminase: KSS91_25235, KSS91_27555.
* Spermidine => 4-Aminobutyraldehyde. Spermidine + Oxygen + H2O <=> 1,3-Diaminopropane + 4-Aminobutyraldehyde + Hydrogen peroxide (R01914, EC 1.5.99.6). Catalysed by spermidine dehydrogenase: KSS91_06010.
* Spermidine => 4-Aminobutyraldehyde. Spermidine + Acceptor + H2O <=> 1,3-Diaminopropane + 4-Aminobutyraldehyde + Reduced acceptor (R01915, EC 1.5.99.6). Catalysed by spermidine dehydrogenase: KSS91_06010.
* Creatinine => N-Methylhydantoin. Creatinine + H2O <=> N-Methylhydantoin + Ammonia (R02922, EC 3.5.4.21). Catalysed by cytosine/creatinine deaminase: codA (KSS91_19580).
* L-Glutamate 5-semialdehyde => L-Glutamate. L-Glutamate 5-semialdehyde + NAD+ + H2O <=> L-Glutamate + NADH + H+ (R00245, EC 1.2.1.88). Catalysed by RHH-type transcriptional regulator, proline utilization regulon repressor / proline dehydrogenase / delta 1-pyrroline-5-carboxylate dehydrogenase: putA.
* (S)-1-Pyrroline-5-carboxylate => L-Glutamate. (S)-1-Pyrroline-5-carboxylate + NAD+ + 2 H2O <=> L-Glutamate + NADH + H+ (R00707, EC 1.2.1.88). Catalysed by RHH-type transcriptional regulator, proline utilization regulon repressor / proline dehydrogenase / delta 1-pyrroline-5-carboxylate dehydrogenase: putA.
* L-1-Pyrroline-3-hydroxy-5-carboxylate => Hydroxyproline. Hydroxyproline + NAD+ <=> L-1-Pyrroline-3-hydroxy-5-carboxylate + NADH + H+ (R03291, EC 1.5.1.2). Catalysed by pyrroline-5-carboxylate reductase: KSS91_27140.
* L-1-Pyrroline-3-hydroxy-5-carboxylate => Hydroxyproline. Hydroxyproline + NADP+ <=> L-1-Pyrroline-3-hydroxy-5-carboxylate + NADPH + H+ (R03293, EC 1.5.1.2). Catalysed by pyrroline-5-carboxylate reductase: KSS91_27140.
* L-4-Hydroxyglutamate semialdehyde => L-erythro-4-Hydroxyglutamate. L-erythro-4-Hydroxyglutamate + NADH + H+ <=> L-4-Hydroxyglutamate semialdehyde + NAD+ + H2O (R05051, EC 1.2.1.88). Catalysed by RHH-type transcriptional regulator, proline utilization regulon repressor / proline dehydrogenase / delta 1-pyrroline-5-carboxylate dehydrogenase: putA.
* L-erythro-4-Hydroxyglutamate => (4R)-4-Hydroxy-2-oxoglutarate. L-erythro-4-Hydroxyglutamate + 2-Oxoglutarate <=> (4R)-4-Hydroxy-2-oxoglutarate + L-Glutamate (R05052, EC 2.6.1.1). Catalysed by aspartate aminotransferase: KSS91_21150.
* L-1-Pyrroline-3-hydroxy-5-carboxylate => L-erythro-4-Hydroxyglutamate. L-1-Pyrroline-3-hydroxy-5-carboxylate + NAD+ + 2 H2O <=> L-erythro-4-Hydroxyglutamate + NADH + H+ (R04444, EC 1.2.1.88). Catalysed by RHH-type transcriptional regulator, proline utilization regulon repressor / proline dehydrogenase / delta 1-pyrroline-5-carboxylate dehydrogenase: putA.
* L-1-Pyrroline-3-hydroxy-5-carboxylate => L-erythro-4-Hydroxyglutamate. L-1-Pyrroline-3-hydroxy-5-carboxylate + NADP+ + 2 H2O <=> L-erythro-4-Hydroxyglutamate + NADPH + H+ (R04445, EC 1.2.1.88). Catalysed by RHH-type transcriptional regulator, proline utilization regulon repressor / proline dehydrogenase / delta 1-pyrroline-5-carboxylate dehydrogenase: putA.
* Peptide => L-Proline. Peptide + H2O <=> L-Proline + Peptide (R00135, EC 3.4.11.5). Catalysed by proline iminopeptidase: pip (KSS91_02360).
* trans-3-Hydroxy-L-proline => 1-Pyrroline-2-carboxylate. trans-3-Hydroxy-L-proline <=> 1-Pyrroline-2-carboxylate + H2O (R04374, EC 4.2.1.77). Catalysed by trans-L-3-hydroxyproline dehydratase: KSS91_13920.
* cis-3-Hydroxy-L-proline => 1-Pyrroline-2-carboxylate. cis-3-Hydroxy-L-proline <=> 1-Pyrroline-2-carboxylate + H2O (R11625, EC 4.2.1.171). Catalysed by cis-L-3-hydroxyproline dehydratase: KSS91_13940.

## Compounds on the reference map, across all species
Peptide; S-Adenosyl-L-methionine; Pyruvate; L-Glutamate; Glyoxylate; L-Arginine; L-Ornithine; Urea; Putrescine; L-Proline; Agmatine; Sarcosine; p-Coumaroyl-CoA; Creatine; Spermidine; 4-Aminobutanoate; Feruloyl-CoA; 5-Aminopentanoate; N-Carbamoylputrescine; L-Aspartate 4-semialdehyde; Nitric oxide; 4-Aminobutyraldehyde; Guanidinoacetate; Spermine; D-Proline; Creatinine; Homocarnosine; 1,3-Diaminopropane; 4-Guanidinobutanoate; N-Carbamoylsarcosine; 5-Amino-2-oxopentanoic acid; S-Adenosylmethioninamine; Hydroxyproline; L-Glutamate 5-semialdehyde; N-Acetyl-L-glutamate 5-semialdehyde; Nopaline; Phosphocreatine; N-Methylhydantoin; 4-Guanidinobutanal; N-Acetylputrescine; 4-Acetamidobutanoate; 4-Guanidinobutanamide; Phosphoguanidinoacetate; L-Glutamyl 5-phosphate; N2-Succinyl-L-arginine; Norspermidine; N2-Succinyl-L-ornithine; 1-Pyrroline-2-carboxylate; 5-Guanidino-2-oxopentanoate; (S)-1-Pyrroline-5-carboxylate; Octopine; L-1-Pyrroline-3-hydroxy-5-carboxylate; trans-3-Hydroxy-L-proline; N-Succinyl-L-glutamate; N-Succinyl-L-glutamate 5-semialdehyde; N(omega)-Hydroxyarginine; N4-Acetylaminobutanal; L-4-Hydroxyglutamate semialdehyde; L-Arginine phosphate; (4R)-4-Hydroxy-2-oxoglutarate; L-erythro-4-Hydroxyglutamate; Feruloylputrescine; gamma-L-Glutamylputrescine; gamma-Glutamyl-gamma-aminobutyraldehyde; 4-(L-gamma-Glutamylamino)butanoate; Carboxyspermidine; Carboxynorspermidine; p-Coumaroylputrescine; cis-3-Hydroxy-L-proline

## Modules complete in this genome
* Polyamine biosynthesis, arginine => agmatine => putrescine => spermidine (M00133)
* Proline biosynthesis, glutamate => proline (M00015)
* Arginine succinyltransferase pathway, arginine => glutamate (M00879)
* Proline degradation, proline => glutamate (M00970)

## Related pathways
* Citrate cycle (TCA cycle); Arginine biosynthesis; Alanine, aspartate and glutamate metabolism; Glycine, serine and threonine metabolism; Cysteine and methionine metabolism; Lysine degradation; beta-Alanine metabolism; D-Amino acid metabolism; Glutathione metabolism; Glyoxylate and dicarboxylate metabolism; Butanoate metabolism; Pantothenate and CoA biosynthesis
